A KEGG organism pathway
Organism: Cupriavidus malaysiensis (Prokaryotes > Bacteria > Betaproteobacteria > Cupriavidus)
The steps and any description are KEGG's general ones. This genome's genes are matched to them by orthology.

Reaction sequence 1 (genes listed for only part of it):
(1) Pyruvate => (R)-2-Methylmalate. Reaction R07399. No gene is listed for this step.
(2) (R)-2-Methylmalate <=> 2-Methylmaleate. (R)-2-Methylmalate <=> 2-Methylmaleate + H2O (R03896, EC 4.2.1.35). Catalysed by 3-isopropylmalate/(R)-2-methylmalate dehydratase large subunit: BKK80_03135, BKK80_15840, BKK80_20275, BKK80_25240, BKK80_29585; 3-isopropylmalate/(R)-2-methylmalate dehydratase small subunit: BKK80_03140, BKK80_15830, BKK80_20270, BKK80_25245.
(3) 2-Methylmaleate <=> D-erythro-3-Methylmalate. 2-Methylmaleate + H2O <=> D-erythro-3-Methylmalate (R03898, EC 4.2.1.35). Catalysed by 3-isopropylmalate/(R)-2-methylmalate dehydratase large subunit: BKK80_03135, BKK80_15840, BKK80_20275, BKK80_25240, BKK80_29585; 3-isopropylmalate/(R)-2-methylmalate dehydratase small subunit: BKK80_03140, BKK80_15830, BKK80_20270, BKK80_25245.
(4) D-erythro-3-Methylmalate <=> 2-Oxobutanoate. 2-Oxobutanoate + CO2 + NADH + H+ <=> D-erythro-3-Methylmalate + NAD+ (R00994, EC 1.1.1.85). Catalysed by 3-isopropylmalate dehydrogenase: BKK80_15825, BKK80_30820.

Further reactions:
- Pyruvate => Parapyruvate. Parapyruvate <=> 2 Pyruvate (R00008, EC 4.1.3.17). Catalysed by 4-hydroxy-4-methyl-2-oxoglutarate aldolase: BKK80_21300, BKK80_26600, BKK80_26605, BKK80_26610, BKK80_31445.
- Pyruvate => (S)-2-Acetolactate. (S)-2-Acetolactate + CO2 <=> 2 Pyruvate (R00226, EC 2.2.1.6). Catalysed by acetolactate synthase I/II/III large subunit: BKK80_05045, BKK80_07160, BKK80_14130, BKK80_20515, BKK80_21265, BKK80_21320, BKK80_22985, BKK80_26040; acetolactate synthase I/III small subunit: BKK80_07165.
- cis-Aconitate => Itaconate. cis-Aconitate <=> Itaconate + CO2 (R02243, EC 4.1.1.6). Catalysed by aconitate decarboxylase: BKK80_29565.
- Itaconate <=> Itaconyl-CoA. ATP + Itaconate + CoA <=> ADP + Orthophosphate + Itaconyl-CoA (R02404, EC 6.2.1.5). Catalysed by succinyl-CoA synthetase alpha subunit: BKK80_04680; succinyl-CoA synthetase beta subunit: BKK80_04675.
- Itaconyl-CoA <=> Itaconate. Succinyl-CoA + Itaconate <=> Succinate + Itaconyl-CoA (R02407, EC 2.8.3.-). Catalysed by itaconate CoA-transferase: BKK80_23065, BKK80_23830, BKK80_25500, BKK80_32960.
- (S)-2-Methylmalate <=> (3S)-Citramalyl-CoA. Succinyl-CoA + (S)-2-Methylmalate <=> Succinate + (3S)-Citramalyl-CoA (R03154, EC 2.8.3.22). Catalysed by itaconate CoA-transferase: BKK80_23065, BKK80_23830, BKK80_25500, BKK80_32960.

Compounds on the reference map, across all species:
Pyruvate; Acetyl-CoA; L-Glutamate; 2-Oxoglutarate; Acetate; Glyoxylate; Propanoyl-CoA; 2-Oxobutanoate; cis-Aconitate; Itaconate; Itaconyl-CoA; 4-Methylene-L-glutamate; (R)-Acetoin; (3S)-Citramalyl-CoA; 4-Methylene-L-glutamine; Mesaconate; 2-Methylmaleate; trans-Aconitate; (R)-2-Methylmalate; (S)-2-Methylmalate; 2-Hydroxyglutarate; Propanoyl phosphate; L-threo-3-Methylaspartate; (S)-2-Acetolactate; L-erythro-3-Methylmalyl-CoA; 2-Methylfumaryl-CoA; L-threo-3-Methylmalate; Methyloxaloacetate; D-threo-3-Methylmalate; D-erythro-3-Methylmalate; Parapyruvate; 4-Hydroxy-4-methylglutamate; 4-Methylene-2-oxoglutarate; 4-Methyl-L-glutamate; 2-Hydroxyparaconate

This pathway is C5-Branched dibasic acid metabolism - Cupriavidus malaysiensis.
KEGG pathway cup00660
Class: Metabolism > Carbohydrate metabolism

Related pathways:
- Glycolysis / Gluconeogenesis; Citrate cycle (TCA cycle); Alanine, aspartate and glutamate metabolism; Valine, leucine and isoleucine biosynthesis; Pyruvate metabolism; Propanoate metabolism; Nicotinate and nicotinamide metabolism
